Glycerol fermentation in Aspergillus aculeatus ATCC 16872

Class: Polyol metabolism. Proteins placed by automatic annotation (unreviewed entries).

Sub-pathway: glycerone phosphate from glycerol (oxidative route)
Step 2 of 2: glycerone kinase (EC 2.7.1.29); triokinase (EC 2.7.1.28). Genes: ASPACDRAFT_51915 (A0A1L9WV19), ASPACDRAFT_41947 (A0A1L9WZI1)
  dihydroxyacetone + ATP = dihydroxyacetone phosphate + ADP + H(+) [RHEA:15773]
  D-glyceraldehyde + ATP = D-glyceraldehyde 3-phosphate + ADP + H(+) [RHEA:13941]
